Organism: Candidatus Phycorickettsia trachydisci, genome GCF_003015145.1 (Alphaproteobacteria); 10 of 21 orthologous groups of one pathway present.

- TufA, Translation elongation factor EF-Tu, a GTPase (COG0050): phytr_RS03940 (WP_106875037.1, 394 aa)
- Pth, Peptidyl-tRNA hydrolase (COG0193; EC 3.1.1.29): phytr_RS02755 (WP_158706835.1, 208 aa)
- PrfA, Protein chain release factor RF1 (COG0216): phytr_RS02560 (WP_106874330.1, 360 aa)
- Efp, Translation elongation factor P (EF-P)/translation initiation factor 5A (eIF-5A) (COG0231): phytr_RS05760 (WP_106874910.1, 189 aa)
- Tsf, Translation elongation factor EF-Ts (COG0264): phytr_RS02770 (WP_106874367.1, 288 aa)
- InfC, Translation initiation factor IF-3 (COG0290): phytr_RS02820 (WP_106874376.1, 175 aa)
- InfA, Translation initiation factor IF-1 (COG0361): phytr_RS05780 (WP_106874914.1, 79 aa)
- FusA, Translation elongation factor EF-G, a GTPase (COG0480): phytr_RS01650 (WP_106874159.1, 692 aa)
- InfB, Translation initiation factor IF-2, a GTPase (COG0532): phytr_RS00160 (WP_106873875.1, 769 aa)
- PrfB, Protein chain release factor PrfB (COG1186): phytr_RS02230 (WP_106874268.1, 340 aa)
Not found in this genome: SUI1 (COG0023), SUI2 (COG1093), GCD2 (COG1184), eRF1 (COG1503), GCD7 (COG1601), TIF6 (COG1976), EFB1 (COG2092), SelB (COG3276), PrfC (COG4108), TEF1 (COG5256), GCD11 (COG5257)

Pathway or system: Translation factors.
